Organism: Nocardia flavorosea. Proteins placed by automatic annotation (unreviewed entries).

Sub-pathway: phosphatidylethanolamine from CDP-diacylglycerol
Step 2 of 2: phosphatidylserine decarboxylase (EC 4.1.1.65). Genes: psd (HGA15_10110, A0A846YF65)
  a 1,2-diacyl-sn-glycero-3-phospho-L-serine + H(+) = a 1,2-diacyl-sn-glycero-3-phosphoethanolamine + CO2 [RHEA:20828]

Pathway: phosphatidylethanolamine biosynthesis (phospholipid metabolism) in Nocardia flavorosea.
